A KEGG organism pathway
Organism: Brucella anthropi OAB (Prokaryotes > Bacteria > Alphaproteobacteria > Brucella)
Genes are placed on KEGG's reference pathway by orthology. The organism may not use every step.

[Reactions]
* di-trans,poly-cis-Undecaprenyl diphosphate => di-trans,poly-cis-Undecaprenyl phosphate. di-trans,poly-cis-Undecaprenyl diphosphate + H2O <=> di-trans,poly-cis-Undecaprenyl phosphate + Orthophosphate (R05627, EC 3.6.1.27). Catalysed by undecaprenyl-diphosphatase: uppP (DR92_903).
* UDP-N-acetyl-D-glucosamine + di-trans,poly-cis-Undecaprenyl phosphate => N-Acetyl-alpha-D-glucosaminyl-diphospho-ditrans,octacis-undecaprenol. UDP-N-acetyl-D-glucosamine + di-trans,poly-cis-Undecaprenyl phosphate <=> N-Acetyl-alpha-D-glucosaminyl-diphospho-ditrans,octacis-undecaprenol + UMP (R12859, EC 2.7.8.33). Catalysed by UDP-GlcNAc:undecaprenyl-phosphate/decaprenyl-phosphate GlcNAc-1-phosphate transferase: DR92_3107.

This pathway is Teichoic acid biosynthesis - Brucella anthropi OAB.
KEGG pathway oah00552
Class: Metabolism > Glycan biosynthesis and metabolism
